# Steroid biosynthesis - Apaloderma vittatum (bar-tailed trogon)
KEGG pathway avit00100
Organism: Apaloderma vittatum (bar-tailed trogon) (Eukaryotes > Animals > Birds > other Telluraves)
Projected from a reference pathway through KEGG orthologs, so not all of it need apply to this organism.
Class: Metabolism > Lipid metabolism

## Cholesterol biosynthesis, FPP => cholesterol (module M00101, partly present)
(1) trans,trans-Farnesyl diphosphate => Presqualene diphosphate. 2 trans,trans-Farnesyl diphosphate <=> Diphosphate + Presqualene diphosphate (R00702, EC 2.5.1.21). Catalysed by farnesyl-diphosphate farnesyltransferase: FDFT1 (104267164).
(2) Presqualene diphosphate => Squalene. Presqualene diphosphate + NADPH + H+ <=> Diphosphate + Squalene + NADP+ (R02872, EC 2.5.1.21). Catalysed by farnesyl-diphosphate farnesyltransferase: FDFT1.
(3) Squalene => (S)-2,3-Epoxysqualene. Squalene + Oxygen + [Reduced NADPH---hemoprotein reductase] <=> (S)-2,3-Epoxysqualene + [Oxidized NADPH---hemoprotein reductase] + H2O (R02874, EC 1.14.14.17). Catalysed by squalene monooxygenase: SQLE (104272064).
(4) (S)-2,3-Epoxysqualene <=> Lanosterol (R03199, EC 5.4.99.7). Catalysed by lanosterol synthase: LSS (104280786).
(5) Lanosterol => 4,4-Dimethyl-5alpha-cholesta-8,14,24-trien-3beta-ol. Lanosterol + 3 [Reduced NADPH---hemoprotein reductase] + 3 Oxygen <=> 4,4-Dimethyl-5alpha-cholesta-8,14,24-trien-3beta-ol + Formate + 3 [Oxidized NADPH---hemoprotein reductase] + 4 H2O (R05640, EC 1.14.14.154). Catalysed by sterol 14alpha-demethylase: 104280066, 104278257.
(6) 4,4-Dimethyl-5alpha-cholesta-8,14,24-trien-3beta-ol => 14-Demethyllanosterol. 14-Demethyllanosterol + NADP+ <=> 4,4-Dimethyl-5alpha-cholesta-8,14,24-trien-3beta-ol + NADPH + H+ (R05639, EC 1.3.1.70). Catalysed by Delta14-sterol reductase (lamin-B receptor): LBR (104273012).
(7) 14-Demethyllanosterol => 4alpha-Methylzymosterol-4-carboxylate. 14-Demethyllanosterol + 6 Ferrocytochrome b5 + 3 Oxygen + 6 H+ <=> 4alpha-Methylzymosterol-4-carboxylate + 6 Ferricytochrome b5 + 4 H2O (R07509, EC 1.14.18.9). Catalysed by methylsterol monooxygenase: MSMO1 (104269077).
(8) 4alpha-Methylzymosterol-4-carboxylate => 3-Keto-4-methylzymosterol. 4alpha-Methylzymosterol-4-carboxylate + NADP+ <=> 3-Keto-4-methylzymosterol + NADPH + H+ + CO2 (R07494, EC 1.1.1.170). Catalysed by sterol-4alpha-carboxylate 3-dehydrogenase (decarboxylating): NSDHL (104276251).
(9) 3-Keto-4-methylzymosterol => 4alpha-Methylzymosterol. 3-Keto-4-methylzymosterol + NADPH + H+ <=> 4alpha-Methylzymosterol + NADP+ (R07495, EC 1.1.1.270). Catalysed by 17beta-estradiol 17-dehydrogenase / 3beta-hydroxysteroid 3-dehydrogenase: HSD17B7 (104268103).
(10) 4alpha-Methylzymosterol => 4alpha-Carboxy-5alpha-cholesta-8,24-dien-3beta-ol. 4alpha-Methylzymosterol + 6 Ferrocytochrome b5 + 3 Oxygen + 6 H+ <=> 4alpha-Carboxy-5alpha-cholesta-8,24-dien-3beta-ol + 6 Ferricytochrome b5 + 4 H2O (R12403, EC 1.14.18.9). Catalysed by methylsterol monooxygenase: MSMO1.
(11) 4alpha-Carboxy-5alpha-cholesta-8,24-dien-3beta-ol => Zymosterone. 4alpha-Carboxy-5alpha-cholesta-8,24-dien-3beta-ol + NADP+ <=> Zymosterone + NADPH + H+ + CO2 (R12404, EC 1.1.1.170). Catalysed by sterol-4alpha-carboxylate 3-dehydrogenase (decarboxylating): NSDHL.
(12) Zymosterone => Zymosterol. Zymosterone + NADPH + H+ <=> Zymosterol + NADP+ (R12405, EC 1.1.1.270). Catalysed by 17beta-estradiol 17-dehydrogenase / 3beta-hydroxysteroid 3-dehydrogenase: HSD17B7.
(13) Zymosterol <=> 5alpha-Cholest-8-en-3beta-ol. Zymosterol + NADPH + H+ <=> 5alpha-Cholest-8-en-3beta-ol + NADP+ (R07498, EC 1.3.1.72). Catalysed by Delta24-sterol reductase: DHCR24 (104270577).
(14) 5alpha-Cholest-8-en-3beta-ol => Lathosterol. Reaction R03353. No gene is listed for this step.
(15) Lathosterol => 7-Dehydrocholesterol. Lathosterol + 2 Ferrocytochrome b5 + Oxygen + 2 H+ <=> 7-Dehydrocholesterol + 2 Ferricytochrome b5 + 2 H2O (R07215, EC 1.14.19.20). Catalysed by Delta7-sterol 5-desaturase: SC5D (104275998).
(16) 7-Dehydrocholesterol => Cholesterol. Cholesterol + NAD+ <=> 7-Dehydrocholesterol + NADH + H+ (R01451, EC 1.3.1.21). Catalysed by 7-dehydrocholesterol reductase: DHCR7 (104278228). Alternatively: Cholesterol + NADP+ <=> 7-Dehydrocholesterol + NADPH + H+ (R01456, EC 1.3.1.21). Catalysed by 7-dehydrocholesterol reductase: DHCR7.

## Further reactions
Obtusifoliol => 4alpha-Methyl-5alpha-ergosta-8,14,24(28)-trien-3beta-ol. Obtusifoliol + 3 [Reduced NADPH---hemoprotein reductase] + 3 Oxygen <=> 4alpha-Methyl-5alpha-ergosta-8,14,24(28)-trien-3beta-ol + Formate + 3 [Oxidized NADPH---hemoprotein reductase] + 4 H2O (R05731, EC 1.14.14.154). Catalysed by sterol 14alpha-demethylase: 104280066, 104278257.
Delta7-Avenasterol => 5-Dehydroavenasterol. Delta7-Avenasterol + 2 Ferrocytochrome b5 + Oxygen + 2 H+ <=> 5-Dehydroavenasterol + 2 Ferricytochrome b5 + 2 H2O (R07486, EC 1.14.19.20). Catalysed by Delta7-sterol 5-desaturase: SC5D.
5-Dehydroavenasterol <=> Isofucosterol (R07487, EC 1.3.1.21). Catalysed by 7-dehydrocholesterol reductase: DHCR7.
Isofucosterol => beta-Sitosterol. Isofucosterol + NADPH + H+ <=> beta-Sitosterol + NADP+ (R07488, EC 1.3.1.-). Catalysed by Delta24-sterol reductase: DHCR24.
Episterol => 5-Dehydroepisterol. Episterol + 2 Ferrocytochrome b5 + Oxygen + 2 H+ <=> 5-Dehydroepisterol + 2 Ferricytochrome b5 + 2 H2O (R07491, EC 1.14.19.20). Catalysed by Delta7-sterol 5-desaturase: SC5D.
5-Dehydroepisterol <=> 24-Methylenecholesterol (R07492, EC 1.3.1.21). Catalysed by 7-dehydrocholesterol reductase: DHCR7.
24-Methylenecholesterol => Campesterol. 24-Methylenecholesterol + NADPH + H+ <=> Campesterol + NADP+ (R07493, EC 1.3.1.-). Catalysed by Delta24-sterol reductase: DHCR24.
Vitamin D3 => Calcidiol. Calcidiol + [Oxidized NADPH---hemoprotein reductase] + H2O <=> Vitamin D3 + [Reduced NADPH---hemoprotein reductase] + Oxygen (R03611, EC 1.14.14.24). Catalysed by vitamin D 25-hydroxylase: 104274069.
Episterol => 5,7,24(28)-Ergostatrienol. Episterol + 2 Ferrocytochrome b5 + Oxygen + 2 H+ <=> 5,7,24(28)-Ergostatrienol + 2 Ferricytochrome b5 + 2 H2O (R07505). Catalysed by Delta7-sterol 5-desaturase: SC5D.
24-Methylenecholesterol => 24-epi-Campesterol. 24-Methylenecholesterol + NADPH + H+ <=> 24-epi-Campesterol + NADP+ (R11096, EC 1.3.1.-). Catalysed by Delta24-sterol reductase: DHCR24.
Lanosterol <=> 24,25-Dihydrolanosterol. Lanosterol + NADPH + H+ <=> 24,25-Dihydrolanosterol + NADP+ (R03689, EC 1.3.1.72). Catalysed by Delta24-sterol reductase: DHCR24.
Lanosterol => 4,4-Dimethyl-5alpha-cholesta-8,14,24-trien-3beta-ol. Lanosterol + 6 Reduced ferredoxin + 6 H+ + 3 Oxygen <=> 4,4-Dimethyl-5alpha-cholesta-8,14,24-trien-3beta-ol + Formate + 6 Oxidized ferredoxin + 4 H2O (R12323, EC 1.14.15.36). Catalysed by sterol 14alpha-demethylase: 104280066, 104278257.
14-Demethyllanosterol <=> 4,4-Dimethyl-5alpha-cholesta-8-en-3beta-ol. 14-Demethyllanosterol + NADPH + H+ <=> 4,4-Dimethyl-5alpha-cholesta-8-en-3beta-ol + NADP+ (R07499, EC 1.3.1.72). Catalysed by Delta24-sterol reductase: DHCR24.
7-Dehydrodesmosterol <=> 7-Dehydrocholesterol. 7-Dehydrodesmosterol + NADPH + H+ <=> 7-Dehydrocholesterol + NADP+ (R07507, EC 1.3.1.72). Catalysed by Delta24-sterol reductase: DHCR24.
Lathosterol <=> 5alpha-Cholesta-7,24-dien-3beta-ol. Lathosterol + NADP+ <=> 5alpha-Cholesta-7,24-dien-3beta-ol + NADPH + H+ (R05703, EC 1.3.1.72). Catalysed by Delta24-sterol reductase: DHCR24.
Cholesterol <=> Desmosterol. Cholesterol + NADP+ <=> Desmosterol + H+ + NADPH (R01457, EC 1.3.1.72). Catalysed by Delta24-sterol reductase: DHCR24.
Cholesterol <=> Cholesterol ester. Acyl-CoA + Cholesterol <=> CoA + Cholesterol ester (R01461, EC 2.3.1.26). Catalysed by sterol O-acyltransferase: SOAT1 (104272519).
Cholesterol ester => Cholesterol. Cholesterol ester + H2O <=> Cholesterol + Fatty acid (R01462, EC 3.1.1.13). Catalysed by lysosomal acid lipase/cholesteryl ester hydrolase: LIPA (104268052), 104278897, 104268186; bile salt-stimulated lipase: CEL (104267432).
Calcidiol => Secalciferol. Calcidiol + 2 Reduced adrenal ferredoxin + 2 H+ + Oxygen <=> Secalciferol + 2 Oxidized adrenal ferredoxin + H2O (R09516, EC 1.14.15.16). Catalysed by vitamin D3 24-hydroxylase: 104274781.
Calcitriol => Calcitetrol. Calcitriol + 2 Reduced adrenal ferredoxin + 2 H+ + Oxygen <=> Calcitetrol + 2 Oxidized adrenal ferredoxin + H2O (R09515, EC 1.14.15.16). Catalysed by vitamin D3 24-hydroxylase: 104274781.

## Compounds on the reference map, across all species
Cholesterol; trans,trans-Farnesyl diphosphate; Squalene; (S)-2,3-Epoxysqualene; 7-Dehydrocholesterol; Lathosterol; Calcidiol; Calcitriol; Ergosterol; Lanosterol; beta-Sitosterol; Campesterol; Desmosterol; Cycloartenol; Obtusifoliol; Cycloeucalenol; Cholesterol ester; Presqualene diphosphate; 5alpha-Cholest-8-en-3beta-ol; Fecosterol; 4alpha-Methylzymosterol; 7-Dehydrodesmosterol; 14-Demethyllanosterol; 24,25-Dihydrolanosterol; Zymosterol; 5alpha-Cholesta-7,24-dien-3beta-ol; Ergosta-5,7,22,24(28)-tetraen-3beta-ol; Vitamin D2; Stigmasterol; Vitamin D3; Secalciferol; Brassicasterol; Isofucosterol; 24-Methylidenecycloartanol; 4,4-Dimethyl-5alpha-cholesta-8,14,24-trien-3beta-ol; 4alpha-Methyl-5alpha-ergosta-8,14,24(28)-trien-3beta-ol; 24-Methylenelophenol; 24-Ethylidenelophenol; 4alpha-Methylfecosterol; Episterol; 5-Dehydroepisterol; 24-Methylenecholesterol; Delta7-Avenasterol; 5-Dehydroavenasterol; 4alpha-Methylzymosterol-4-carboxylate; 3-Keto-4-methylzymosterol; 4,4-Dimethyl-5alpha-cholesta-8-en-3beta-ol; Calcitetrol; 24-epi-Campesterol; 4alpha-Carboxy-5alpha-cholesta-8,24-dien-3beta-ol; 3beta-Hydroxy-4beta,14alpha-dimethyl-9beta,19-cyclo-5alpha-ergost-24(24(1))-en-4alpha-carboxylate; 3beta-Hydroxyergosta-7,24(24(1))-dien-4alpha-carboxylate; 4alpha-Carboxy-stigmasta-7,24(24(1))-dien-3beta-ol; Cycloeucalenone; Episterone; Avenastenone; Zymosterone

## Related pathways
Primary bile acid biosynthesis; Steroid hormone biosynthesis; Terpenoid backbone biosynthesis
